Pathway: Lipoic acid metabolism - Brevundimonas mediterranea
KEGG pathway bmed00785
Organism: Brevundimonas mediterranea (Prokaryotes > Bacteria > Alphaproteobacteria > Brevundimonas)
Derived from the reference map by orthology, which does not show that the pathway is active here.
Class: Metabolism > Metabolism of cofactors and vitamins

## Pyruvate oxidation, pyruvate => acetyl-CoA (module M00307, complete in this genome)
1. Pyruvate + Thiamin diphosphate => 2-(alpha-Hydroxyethyl)thiamine diphosphate. Pyruvate + Thiamin diphosphate <=> 2-(alpha-Hydroxyethyl)thiamine diphosphate + CO2 (R00014, EC 1.2.4.1). Catalysed by pyruvate dehydrogenase E1 component subunit alpha: pdhA (GYM46_16335); pyruvate dehydrogenase E1 component subunit beta: GYM46_16330.
2. 2-(alpha-Hydroxyethyl)thiamine diphosphate + Enzyme N6-(lipoyl)lysine <=> [Dihydrolipoyllysine-residue acetyltransferase] S-acetyldihydrolipoyllysine + Thiamin diphosphate (R03270, EC 1.2.4.1). Catalysed by pyruvate dehydrogenase E1 component subunit alpha: pdhA; pyruvate dehydrogenase E1 component subunit beta: GYM46_16330.
3. [Dihydrolipoyllysine-residue acetyltransferase] S-acetyldihydrolipoyllysine => Acetyl-CoA + Enzyme N6-(dihydrolipoyl)lysine. Acetyl-CoA + Enzyme N6-(dihydrolipoyl)lysine <=> CoA + [Dihydrolipoyllysine-residue acetyltransferase] S-acetyldihydrolipoyllysine (R02569, EC 2.3.1.12). Catalysed by pyruvate dehydrogenase E2 component (dihydrolipoyllysine-residue acetyltransferase): GYM46_16325.
* Alternative to steps 1-3: Pyruvate => Acetyl-CoA. Pyruvate + CoA + NAD+ <=> Acetyl-CoA + CO2 + NADH + H+ (R00209, EC 1.2.1.104). Catalysed by pyruvate dehydrogenase E1 component subunit alpha: pdhA; pyruvate dehydrogenase E1 component subunit beta: GYM46_16330; dihydrolipoyl dehydrogenase: lpdA (GYM46_02235), lpdA (GYM46_07185), lpdA (GYM46_07770), lpdA (GYM46_08810), lpdA (GYM46_16315); pyruvate dehydrogenase E2 component (dihydrolipoyllysine-residue acetyltransferase): GYM46_16325.
4. Enzyme N6-(dihydrolipoyl)lysine <=> Enzyme N6-(lipoyl)lysine. Enzyme N6-(dihydrolipoyl)lysine + NAD+ <=> Enzyme N6-(lipoyl)lysine + NADH + H+ (R07618, EC 1.8.1.4). Catalysed by dihydrolipoyl dehydrogenase: lpdA.

## Lipoic acid biosynthesis, plants and bacteria, octanoyl-ACP => dihydrolipoyl-E2/H (module M00881, complete in this genome)
1. Octanoyl-[acp] => [Lipoyl-carrier protein E2]-N6-octanoyl-L-lysine. Octanoyl-[acp] + Lipoyl-carrier protein E2 <=> [Lipoyl-carrier protein E2]-N6-octanoyl-L-lysine + Acyl-carrier protein (R12427, EC 2.3.1.181). Catalysed by lipoyl(octanoyl) transferase: lipB (GYM46_00820).
2. [Lipoyl-carrier protein E2]-N6-octanoyl-L-lysine => Enzyme N6-(dihydrolipoyl)lysine. [Lipoyl-carrier protein E2]-N6-octanoyl-L-lysine + [Fe-S] cluster scaffold protein carrying a [4Fe-4S]2+ cluster + 2 S-Adenosyl-L-methionine + 2 Reduced [2Fe-2S] ferredoxin + 8 H+ <=> Enzyme N6-(dihydrolipoyl)lysine + [Fe-S] cluster scaffold protein + 2 Hydrogen sulfide + 4 Fe2+ + 2 L-Methionine + 2 5'-Deoxyadenosine + 2 Oxidized [2Fe-2S] ferredoxin (R12423, EC 2.8.1.8). Catalysed by lipoyl synthase: lipA (GYM46_16380).
3. From the substrate of step 1: Octanoyl-[acp] => [Glycine cleavage system H]-N6-octanoyl-L-lysine. Octanoyl-[acp] + Glycine cleavage system H <=> [Glycine cleavage system H]-N6-octanoyl-L-lysine + Acyl-carrier protein (R12428, EC 2.3.1.181). Catalysed by lipoyl(octanoyl) transferase: lipB.
4. [Glycine cleavage system H]-N6-octanoyl-L-lysine => Dihydrolipoylprotein. [Glycine cleavage system H]-N6-octanoyl-L-lysine + [Fe-S] cluster scaffold protein carrying a [4Fe-4S]2+ cluster + 2 S-Adenosyl-L-methionine + 2 Reduced [2Fe-2S] ferredoxin + 8 H+ <=> Dihydrolipoylprotein + [Fe-S] cluster scaffold protein + 2 Hydrogen sulfide + 4 Fe2+ + 2 L-Methionine + 2 5'-Deoxyadenosine + 2 Oxidized [2Fe-2S] ferredoxin (R12424, EC 2.8.1.8). Catalysed by lipoyl synthase: lipA.

## Glycine cleavage system (module M00621, complete in this genome)
1. Glycine + Lipoylprotein <=> [Protein]-S8-aminomethyldihydrolipoyllysine + CO2 (R03425, EC 1.4.4.2). Catalysed by glycine cleavage system P protein (glycine dehydrogenase) subunit 1: GYM46_12785; glycine cleavage system P protein (glycine dehydrogenase) subunit 2: GYM46_12780.
2. [Protein]-S8-aminomethyldihydrolipoyllysine + Tetrahydrofolate <=> Dihydrolipoylprotein + 5,10-Methylenetetrahydrofolate + Ammonia (R04125, EC 2.1.2.10). Catalysed by glycine cleavage system T protein (aminomethyltransferase): gcvT (GYM46_12795).
3. Dihydrolipoylprotein <=> Lipoylprotein. Dihydrolipoylprotein + NAD+ <=> Lipoylprotein + NADH + H+ (R03815, EC 1.8.1.4). Catalysed by dihydrolipoyl dehydrogenase: lpdA.
4. From the substrate of step 2: Glycine + Tetrahydrofolate => Ammonia + 5,10-Methylenetetrahydrofolate. Glycine + Tetrahydrofolate + NAD+ <=> 5,10-Methylenetetrahydrofolate + Ammonia + CO2 + NADH + H+ (R01221, EC 1.4.1.27). Catalysed by glycine cleavage system P protein (glycine dehydrogenase) subunit 1: GYM46_12785; glycine cleavage system P protein (glycine dehydrogenase) subunit 2: GYM46_12780; dihydrolipoyl dehydrogenase: lpdA; glycine cleavage system T protein (aminomethyltransferase): gcvT; glycine cleavage system H protein: gcvH (GYM46_12790).

## Further reactions
* Links Enzyme N6-(dihydrolipoyl)lysine + 2-Methylpropanoyl-CoA and [Dihydrolipoyllysine-residue (2-methylpropanoyl)transferase] S-(2-methylpropanoyl)dihydrolipoyllysine. 2-Methylpropanoyl-CoA + Enzyme N6-(dihydrolipoyl)lysine <=> CoA + [Dihydrolipoyllysine-residue (2-methylpropanoyl)transferase] S-(2-methylpropanoyl)dihydrolipoyllysine (R02662, EC 2.3.1.168). Catalysed by 2-oxoisovalerate dehydrogenase E2 component (dihydrolipoyl transacylase): GYM46_07195.
* Links Enzyme N6-(dihydrolipoyl)lysine + (S)-2-Methylbutanoyl-CoA and [Dihydrolipoyllysine-residue (2-methylpropanoyl)transferase] S-(2-methylbutanoyl)dihydrolipoyllysine. (S)-2-Methylbutanoyl-CoA + Enzyme N6-(dihydrolipoyl)lysine <=> CoA + [Dihydrolipoyllysine-residue (2-methylpropanoyl)transferase] S-(2-methylbutanoyl)dihydrolipoyllysine (R03174, EC 2.3.1.168). Catalysed by 2-oxoisovalerate dehydrogenase E2 component (dihydrolipoyl transacylase): GYM46_07195.
* Links Enzyme N6-(dihydrolipoyl)lysine + 3-Methylbutanoyl-CoA and [Dihydrolipoyllysine-residue (2-methylpropanoyl)transferase] S-(3-methylbutanoyl)dihydrolipoyllysine. 3-Methylbutanoyl-CoA + Enzyme N6-(dihydrolipoyl)lysine <=> CoA + [Dihydrolipoyllysine-residue (2-methylpropanoyl)transferase] S-(3-methylbutanoyl)dihydrolipoyllysine (R04097, EC 2.3.1.168). Catalysed by 2-oxoisovalerate dehydrogenase E2 component (dihydrolipoyl transacylase): GYM46_07195.
* 2-Oxoglutarate + Thiamin diphosphate => 3-Carboxy-1-hydroxypropyl-ThPP. 2-Oxoglutarate + Thiamin diphosphate <=> 3-Carboxy-1-hydroxypropyl-ThPP + CO2 (R00621, EC 1.2.4.2). Catalysed by 2-oxoglutarate dehydrogenase E1 component: GYM46_06450.
* 3-Carboxy-1-hydroxypropyl-ThPP + Enzyme N6-(lipoyl)lysine <=> [Dihydrolipoyllysine-residue succinyltransferase] S-succinyldihydrolipoyllysine + Thiamin diphosphate (R03316, EC 1.2.4.2). Catalysed by 2-oxoglutarate dehydrogenase E1 component: GYM46_06450.
* Links Thiamin diphosphate + 3-Methyl-2-oxobutanoic acid and 2-Methyl-1-hydroxypropyl-ThPP. 3-Methyl-2-oxobutanoic acid + Thiamin diphosphate <=> 2-Methyl-1-hydroxypropyl-ThPP + CO2 (R07599, EC 1.2.4.4). Catalysed by 2-oxoisovalerate dehydrogenase E1 component subunit alpha: GYM46_07205; 2-oxoisovalerate dehydrogenase E1 component subunit beta: GYM46_07200.
* Links 2-Methyl-1-hydroxypropyl-ThPP + Enzyme N6-(lipoyl)lysine and Thiamin diphosphate + [Dihydrolipoyllysine-residue (2-methylpropanoyl)transferase] S-(2-methylpropanoyl)dihydrolipoyllysine. 2-Methyl-1-hydroxypropyl-ThPP + Enzyme N6-(lipoyl)lysine <=> [Dihydrolipoyllysine-residue (2-methylpropanoyl)transferase] S-(2-methylpropanoyl)dihydrolipoyllysine + Thiamin diphosphate (R07600, EC 1.2.4.4). Catalysed by 2-oxoisovalerate dehydrogenase E1 component subunit alpha: GYM46_07205; 2-oxoisovalerate dehydrogenase E1 component subunit beta: GYM46_07200.
* Links Thiamin diphosphate + 4-Methyl-2-oxopentanoate and 3-Methyl-1-hydroxybutyl-ThPP. 4-Methyl-2-oxopentanoate + Thiamin diphosphate <=> 3-Methyl-1-hydroxybutyl-ThPP + CO2 (R07601, EC 1.2.4.4). Catalysed by 2-oxoisovalerate dehydrogenase E1 component subunit alpha: GYM46_07205; 2-oxoisovalerate dehydrogenase E1 component subunit beta: GYM46_07200.
* Links 3-Methyl-1-hydroxybutyl-ThPP + Enzyme N6-(lipoyl)lysine and Thiamin diphosphate + [Dihydrolipoyllysine-residue (2-methylpropanoyl)transferase] S-(3-methylbutanoyl)dihydrolipoyllysine. 3-Methyl-1-hydroxybutyl-ThPP + Enzyme N6-(lipoyl)lysine <=> [Dihydrolipoyllysine-residue (2-methylpropanoyl)transferase] S-(3-methylbutanoyl)dihydrolipoyllysine + Thiamin diphosphate (R07602, EC 1.2.4.4). Catalysed by 2-oxoisovalerate dehydrogenase E1 component subunit alpha: GYM46_07205; 2-oxoisovalerate dehydrogenase E1 component subunit beta: GYM46_07200.
* Links Thiamin diphosphate + (S)-3-Methyl-2-oxopentanoic acid and 2-Methyl-1-hydroxybutyl-ThPP. (S)-3-Methyl-2-oxopentanoic acid + Thiamin diphosphate <=> 2-Methyl-1-hydroxybutyl-ThPP + CO2 (R07603, EC 1.2.4.4). Catalysed by 2-oxoisovalerate dehydrogenase E1 component subunit alpha: GYM46_07205; 2-oxoisovalerate dehydrogenase E1 component subunit beta: GYM46_07200.
* Links 2-Methyl-1-hydroxybutyl-ThPP + Enzyme N6-(lipoyl)lysine and Thiamin diphosphate + [Dihydrolipoyllysine-residue (2-methylpropanoyl)transferase] S-(2-methylbutanoyl)dihydrolipoyllysine. 2-Methyl-1-hydroxybutyl-ThPP + Enzyme N6-(lipoyl)lysine <=> [Dihydrolipoyllysine-residue (2-methylpropanoyl)transferase] S-(2-methylbutanoyl)dihydrolipoyllysine + Thiamin diphosphate (R07604, EC 1.2.4.4). Catalysed by 2-oxoisovalerate dehydrogenase E1 component subunit alpha: GYM46_07205; 2-oxoisovalerate dehydrogenase E1 component subunit beta: GYM46_07200.
* [Dihydrolipoyllysine-residue succinyltransferase] S-glutaryldihydrolipoyllysine => Enzyme N6-(dihydrolipoyl)lysine + Glutaryl-CoA. Glutaryl-CoA + Enzyme N6-(dihydrolipoyl)lysine <=> CoA + [Dihydrolipoyllysine-residue succinyltransferase] S-glutaryldihydrolipoyllysine (R02571, EC 2.3.1.61). Catalysed by 2-oxoglutarate dehydrogenase E2 component (dihydrolipoamide succinyltransferase): odhB (GYM46_06445).
* [Dihydrolipoyllysine-residue succinyltransferase] S-succinyldihydrolipoyllysine => Succinyl-CoA + Enzyme N6-(dihydrolipoyl)lysine. Succinyl-CoA + Enzyme N6-(dihydrolipoyl)lysine <=> CoA + [Dihydrolipoyllysine-residue succinyltransferase] S-succinyldihydrolipoyllysine (R02570, EC 2.3.1.61). Catalysed by 2-oxoglutarate dehydrogenase E2 component (dihydrolipoamide succinyltransferase): odhB.

## Modules complete in this genome
* Glycine cleavage system (M00621)
* Pyruvate oxidation, pyruvate => acetyl-CoA (M00307)
* Lipoic acid biosynthesis, plants and bacteria, octanoyl-ACP => dihydrolipoyl-E2/H (M00881)
